Cell wall organisation > pectin > modification and degradation > polygalacturonase activities > polygalacturonase (QRT2)
Setaria viridis, MapMan bin assignment (PLAZA 5.0)

Identifier: 21.3.5.1.1
Parent bin: Cell wall organisation > pectin > modification and degradation > polygalacturonase activities

Genes assigned to this bin (4):
- LOC117837110 (polygalacturonase ADPG2)
- LOC117839252 (polygalacturonase)
- LOC117839821 (polygalacturonase ADPG2)
- LOC117844034 (polygalacturonase)
